L-methionine biosynthesis via de novo pathway in Mucilaginibacter auburnensis

Class: Amino-acid biosynthesis. Proteins placed by automatic annotation (unreviewed entries).

Sub-pathway: L-homoserine from L-aspartate
Step 1 of 3: aspartate kinase (EC 2.7.2.4). Genes: CLV57_1612 (A0A2H9VUW0), CLV57_1769 (A0A2H9VVA2)
  L-aspartate + ATP = 4-phospho-L-aspartate + ADP [RHEA:23776]
Step 1 of 3: aspartate kinase (EC 2.7.2.4); homoserine dehydrogenase (EC 1.1.1.3). Genes: CLV57_0864 (A0A2H9VSU7)
  L-aspartate + ATP = 4-phospho-L-aspartate + ADP [RHEA:23776]
  L-homoserine + NAD(+) = L-aspartate 4-semialdehyde + NADH + H(+) [RHEA:15757]
  L-homoserine + NADP(+) = L-aspartate 4-semialdehyde + NADPH + H(+) [RHEA:15761]
Step 2 of 3: aspartate-semialdehyde dehydrogenase (EC 1.2.1.11). Genes: asd (CLV57_0396, A0A2H9VRH8)
  L-aspartate 4-semialdehyde + phosphate + NADP(+) = 4-phospho-L-aspartate + NADPH + H(+) [RHEA:24284]
Step 3 of 3: homoserine dehydrogenase (EC 1.1.1.3). Genes: CLV57_2542 (A0A2H9VM55)
  L-homoserine + NADP(+) = L-aspartate 4-semialdehyde + NADPH + H(+) [RHEA:15761]

Sub-pathway: L-methionine from L-homocysteine (MetE route)
Step 1 of 1: 5-methyltetrahydropteroyltriglutamate--homocysteine S-methyltransferase (EC 2.1.1.14). Genes: metE (CLV57_2727, A0A2H9VMQ3)
  5-methyltetrahydropteroyltri-L-glutamate + L-homocysteine = tetrahydropteroyltri-L-glutamate + L-methionine [RHEA:21196]

Sub-pathway: L-methionine from L-homocysteine (MetH route)
Step 1 of 1: methionine synthase (EC 2.1.1.13). Genes: CLV57_3422 (A0A2H9VPK7)
  (6S)-5-methyl-5,6,7,8-tetrahydrofolate + L-homocysteine = (6S)-5,6,7,8-tetrahydrofolate + L-methionine [RHEA:11172]

Sub-pathway: O-acetyl-L-homoserine from L-homoserine
Step 1 of 1: homoserine O-acetyltransferase (EC 2.3.1.31). Genes: metXA (CLV57_2543, A0A2H9VM41)
  L-homoserine + acetyl-CoA = O-acetyl-L-homoserine + CoA [RHEA:13701]
